AGORA2 Flaviflexus massiliensis SIT4, a genome-scale metabolic model of Flaviflexus massiliensis SIT4: subsystems with one or two reactions

Glyoxylate and dicarboxylate metabolism
1. (R)-3-Hydroxybutanoyl-CoA:NADP+ oxidoreductase (3HBCOAOX)
   (R)-3-hydroxybutanoyl-CoA(4-) + NADP+ <-> Acetoacetyl-CoA + H+ + NADPH  (cytosol)
   Genes: BN1241_RS01505
2. Glyoxylate Oxidase (GLXO1)
   glyoxylate + H2O + NAD+ -> 2 H+ + NADH + oxalate(2-)  (cytosol)
   Genes: BN1241_RS00655 or BN1241_RS12590

Carbon fixation pathways in prokaryotes
1. 3-Hydroxypropionyl-CoA hydro-lyase (3HPCOAHL)
   3-hydroxypropanoyl-CoA(4-) <-> H2O + acryloyl-CoA(4-)  (cytosol)
   Genes: BN1241_RS09035 or BN1241_RS01470

Aminobenzoate degradation
1. 4-Nitrophenyl phosphate phosphohydrolase (4NTPPH2), EC 3.1.3.1, 3.1.3.2, 3.1.3.41
   4-nitrophenyl phosphate(2-) + H2O -> H+ + phosphate + 4-Hydroxynitrobenzene, p-Nitrophenol  (cytosol)
   Genes: BN1241_RS11045 or BN1241_RS09320 or BN1241_RS10770 or BN1241_RS10780 or BN1241_RS10775 or BN1241_RS00470

Butanoate metabolism
1. acyl-CoA dehydrogenase (butanoyl-CoA) (ACOAD1), EC 1.3.8.1
   crotonoyl-CoA(4-) + H+ + NADH <-> Butanoyl-CoA + NAD+  (cytosol)
   Genes: BN1241_RS02280
2. succinate-semialdehyde dehydrogenase (NAD), reversible (SSALxr), EC 1.2.1.16, 1.2.1.24
   H2O + NAD+ + Succinic semialdehyde <-> 2 H+ + NADH + Succinate  (cytosol)
   Genes: BN1241_RS12595

Glutathione metabolism
1. Alanyl Aminopeptidase (Cys-Gly) (AMPTASECG), EC 3.4.11.1, 3.4.11.2, 3.4.11.23, 3.4.13.-, 3.4.13.18
   L-cysteinylglycine + H2O -> L-cysteine + Glycine  (cytosol)
   Genes: (BN1241_RS09285 or BN1241_RS10235) or BN1241_RS10330 or (BN1241_RS11545 or BN1241_RS01885)
2. Gamma-glutamyltransferase (GGTA), EC 2.3.2.2
   L-cysteinylglycine + L-glutamate -> Reduced glutathione + H2O  (cytosol)

Biotin metabolism
1. biotin-carboxyl-carrier-protein:carbon-dioxide ligase (ADP-forming) (BTNCLi)
   Holocarboxylase (biotin covalent bound to Lys residue of apoC) + ATP + Bicarbonate -> ADP + Carboxybiotin-carboxyl-carrier protein + H+ + phosphate  (cytosol)
   Genes: BN1241_RS06035 and unknown genes and BN1241_RS06035

Lysine metabolism
1. diaminopimelate decarboxylase (DAPDC), EC 4.1.1.20
   meso-2,6-Diaminoheptanedioate + H+ -> CO2 + L-lysine  (cytosol)
   Genes: BN1241_RS04385
2. L-2-Amino-6-oxopimelate conversion to 2,3,4,5-Tetrahydrodipicolinate (spontaneous) (L2A6ODs)
   L-2-Amino-6-oxopimelate -> H2O + H+ + 2,3,4,5-Tetrahydrodipicolinate  (cytosol)

Others
1. NG,NG-Dimethyl-L-arginine dimethylamidohydrolase (DMLARGAH), EC 3.5.3.18
   NG,NG-Dimethyl-L-arginine + H2O <-> L-citrulline + Dimethylamine  (cytosol)
   Genes: BN1241_RS11730
2. Peptide-methionine thioredoxin-disulfide S-oxidoreductase (TRDOXOX)
   H2O + Peptide-L-methionine + Oxidized thioredoxin <-> Peptide-L-methionine (R)-S-oxide + Reduced thioredoxin  (cytosol)
   Genes: BN1241_RS05270

Nucleotide sugar metabolism
1. Glucose-1-Phosphate Thymidylyltransferase (G1PTT), EC 2.7.7.24
   dTTP + D-Glucose 1-phosphate + H+ -> dTDP-glucose(2-) + Diphosphate  (cytosol)
   Genes: BN1241_RS08655
2. DTDPglucose 4, 6-Dehydratase (TDPGDH), EC 4.2.1.46
   dTDP-glucose(2-) -> dTDP-4-dehydro-6-deoxy-alpha-D-glucose(2-) + H2O  (cytosol)
   Genes: BN1241_RS08560

tRNA Charging
1. glutamyl-tRNA reductase (GLUTRR), EC 1.2.1.70
   L-Glutamyl-tRNA(Glu) + H+ + NADPH -> L-Glutamate 1-semialdehyde + NADP+ + tRNA (Glu)  (cytosol)
   Genes: BN1241_RS05545
2. Glutamyl-tRNA synthetase (GLUTRS), EC 6.1.1.17
   ATP + L-glutamate + tRNA (Glu) -> AMP + L-Glutamyl-tRNA(Glu) + Diphosphate  (cytosol)
   Genes: BN1241_RS02875

Tetrahydrobiopterin metabolism
1. GTP Cyclohydrolase I (GTPCI), EC 3.5.4.16
   GTP + H2O -> 7,8-dihydroneopterin 3-triphosphate(4-) + Formate + H+  (cytosol)
   Genes: BN1241_RS05020

Miscellaneous
1. Carboxylic Acid Dissociation (H2CO3D), EC 4.2.1.1
   CO2 + H2O <-> H+ + Bicarbonate  (cytosol)
   Genes: BN1241_RS08170

Oxidative phosphorylation
1. Inorganic Diphosphatase (PPA), EC 3.6.1.1
   H2O + Diphosphate -> H+ + 2 phosphate  (cytosol)
   Genes: BN1241_RS05050

Lipoate metabolism
1. RE1944 (RE1944C), EC 2.3.1.65
   ATP + Lipoate <-> lipoyl-AMP(1-) + Diphosphate  (cytosol)
   Genes: BN1241_RS08760

Lipopolysaccharide biosynthesis
1. dTDP-4-dehydrorhamnose reductase, reversible (TDPDRRr), EC 1.1.1.133
   dTDP-4-dehydro-6-deoxy-L-mannose(2-) + H+ + NADPH <-> dTDP-L-rhamnose + NADP+  (cytosol)
   Genes: BN1241_RS08650

Sulfur metabolism
1. Thioredoxin reductase (EC 1.8.1.9) (TRDRr)
   H+ + NADPH + Oxidized thioredoxin <-> NADP+ + Reduced thioredoxin  (cytosol)
   Genes: BN1241_RS08285 or BN1241_RS06715